Organism: Amborella trichopoda
Source: MapMan bin assignment (PLAZA 5.0)

Catalytic component PS (2):
ATR0068G100, ATR0177G039

Component NCT (1):
ATR0118G015

Component PEN2 (1):
ATR0138G005

Component APH1 (1):
ATR0686G132

MapMan bin: Protein modification > targeting peptide maturation > endomembrane system > gamma secretase complex
Identifier: 18.11.1.5
Parent bin: Protein modification > targeting peptide maturation > endomembrane system
Child terms with annotated genes: Protein modification > targeting peptide maturation > endomembrane system > gamma secretase complex > catalytic component PS (2); Protein modification > targeting peptide maturation > endomembrane system > gamma secretase complex > component NCT (1); Protein modification > targeting peptide maturation > endomembrane system > gamma secretase complex > component PEN2 (1); Protein modification > targeting peptide maturation > endomembrane system > gamma secretase complex > component APH1 (1)
